EMBL GEMs Suttonella ornithocola CCUG 49457: Aromatic Acid Breakdown
Organism: Suttonella ornithocola CCUG 49457
3 reactions and 3 genes.
The model file names no subsystems; reactions are grouped by the subsystem or pathway that their identifiers have in BiGG, VMH, KEGG or MetaCyc, so a group may be only a fragment of its pathway.

- H+ [periplasm] + 3 Hydroxyphenylacetic acid [periplasm] → H+ [cytosol] + 3 Hydroxyphenylacetic acid [cytosol]. HPA permease, no gene assigned.
- H+ + NADH + O2 + 3 Hydroxyphenylacetic acid → H2O + NAD+ + 3-4-Dihydroxyphenylacetate in the cytosol. HPA monooxygenase (EC 1.14.14.9), encoded by WP_072575619.1 and WP_072576878.1.
- Phenylacetic acid [extracellular space] ⇌ Phenylacetic acid [periplasm]. Phenylacetic acid transport via outer membrane porin, encoded by WP_084601460.1.

Genes: WP_072575619.1, WP_072576878.1, WP_084601460.1